AGORA2 Enterobacter cloacae ERR2221194: Reactions with no subsystem
Organism: Enterobacter cloacae ERR2221194
25 reactions and 15 genes.

- ADP [cytosol] + 4 H+ [periplasm] + phosphate [cytosol] → ATP [cytosol] + H2O [cytosol] + 3 H+ [cytosol]. ATP synthase (four protons for one ATP), periplasmatic, no gene assigned.
- 2 H+ [cytosol] + 0.5 O2 [cytosol] + Ubiquinol-8 [cytosol] → H2O [cytosol] + 2 H+ [periplasm] + Ubiquinone-8 [cytosol]. cytochrome oxidase bd (ubiquinol-8: 2 protons), periplasmatic, no gene assigned.
- Formate [cytosol] + 3 H+ [cytosol] + Ubiquinone-8 [cytosol] → CO2 [cytosol] + 2 H+ [periplasm] + Ubiquinol-8 [cytosol]. formate dehydrogenase (quinone-8: 2 protons), periplasmatic, no gene assigned.
- Reduced FMN + Isethionic acid + O2 → FMN + glycolaldehyde + H2O + H+ + Sulfite in the cytosol. FMNH2-dependent monooxygenase (EC 1.14.14.5), encoded by ERR2221194.contigs.RAST.CDS.2468.
- Reduced FMN + methanesulfonate + O2 → formaldehyde + FMN + H2O + H+ + Sulfite in the cytosol. FMNH2-dependent monooxygenase (methanesulfonate) (EC 1.14.14.34, 1.14.14.5, 1.14.14.), encoded by ERR2221194.contigs.RAST.CDS.2468.
- ethanesulfonate + Reduced FMN + O2 → Acetaldehyde + FMN + H2O + H+ + Sulfite in the cytosol. FMNH2-dependent monooxygenase (ethanesulfonate), encoded by ERR2221194.contigs.RAST.CDS.2468.
- butanesulfonate + Reduced FMN + O2 → Butanal + FMN + H2O + H+ + Sulfite in the cytosol. FMNH2-dependent monooxygenase (butanesulfonate) (EC 1.14.14.5), encoded by ERR2221194.contigs.RAST.CDS.2468.
- Reduced FMN + hexanesulfonate + O2 → FMN + H2O + H+ + hexanal + Sulfite in the cytosol. FMN-dependent monooxygenase (hexanesulfonate), encoded by ERR2221194.contigs.RAST.CDS.2468.
- Reduced FMN + O2 + sulfoacetate → FMN + glyoxylate + H2O + H+ + Sulfite in the cytosol. FMNH2-dependent monooxygenase (sulfoacetate), encoded by ERR2221194.contigs.RAST.CDS.2468.
- Reduced ferredoxin + NADP+ → Oxidized ferredoxin + H+ + NADPH in the cytosol. frdo (EC 1.18.1.2), encoded by ERR2221194.contigs.RAST.CDS.1483.
- Hydrogen [cytosol] + 2 H+ [cytosol] + Ubiquinone-8 [cytosol] → 2 H+ [periplasm] + Ubiquinol-8 [cytosol]. hydrogenase (ubiquinone-8: 2 protons), periplasmatic, no gene assigned.
- H+ + NADH + Ubiquinone-8 → NAD+ + Ubiquinol-8 in the cytosol. NADH dehydrogenase (ubiquinone-8 ) (EC 1.6.5.3), encoded by ERR2221194.contigs.RAST.CDS.4265 or ERR2221194.contigs.RAST.CDS.2323.
- 4.5 H+ [cytosol] + NADH [cytosol] + Ubiquinone-8 [cytosol] → 3.5 H+ [periplasm] + NAD+ [cytosol] + Ubiquinol-8 [cytosol]. NADH dehydrogenase (ubiquinone-8 & 3.5 protons), periplasmatic, no gene assigned.
- 2 H+ [cytosol] + Nitrate [cytosol] + Ubiquinol-8 [cytosol] → H2O [cytosol] + 2 H+ [periplasm] + Nitrite [cytosol] + Ubiquinone-8 [cytosol]. Nitrate reductase (Ubiquinol-8), periplasmatic, no gene assigned.
- 5 H+ + 3 NADH + Nitrite → 2 H2O + 3 NAD+ + Ammonium in the cytosol. nitrite Reductase (NADH) (EC 1.7.1.15), encoded by ERR2221194.contigs.RAST.CDS.4635 and (ERR2221194.contigs.RAST.CDS.1871 or ERR2221194.contigs.RAST.CDS.4636) and ERR2221194.contigs.RAST.CDS.1870.
- 5 H+ + 3 NADPH + Nitrite → 2 H2O + 3 NADP+ + Ammonium in the cytosol. Nitrite reductase (NADP) (EC 1.7.1.4), encoded by (ERR2221194.contigs.RAST.CDS.4636 or ERR2221194.contigs.RAST.CDS.1871) or ERR2221194.contigs.RAST.CDS.4635.
- 2 H+ [cytosol] + Menaquinol 8 [cytosol] + 0.5 O2 [cytosol] → H2O [cytosol] + 2 H+ [periplasm] + Menaquinone 8 [cytosol]. cytochrome oxidase bd (menaquinol-8: 2 protons), periplasmatic, no gene assigned.
- H+ + Menaquinone 8 + NADH → Menaquinol 8 + NAD+ in the cytosol. NADH dehydrogenase (menaquinone-8 & 0 protons) (EC 1.6.5.3), encoded by ERR2221194.contigs.RAST.CDS.2323 or ERR2221194.contigs.RAST.CDS.4265.
- Dimethyl sulfoxide + Menaquinol 8 → Dimethyl sulfide + H2O + Menaquinone 8 in the cytosol. Dimethyl sulfoxide reductase (Menaquinol 8) (EC 1.8.5.3), encoded by (ERR2221194.contigs.RAST.CDS.2509 or ERR2221194.contigs.RAST.CDS.3747 or ERR2221194.contigs.RAST.CDS.911) and (ERR2221194.contigs.RAST.CDS.2508 or ERR2221194.contigs.RAST.CDS.3746) and (ERR2221194.contigs.RAST.CDS.3748 or ERR2221194.contigs.RAST.CDS.3018).
- 0.0030965 10-Formyltetrahydrofolate + 0.0030965 2-Demethylmenaquinone 8 + 0.0030965 5-Methyltetrahydrofolate + 0.0030965 acyl carrier protein + 0.025011 Peptidoglycan polymer (n subunits) + 0.0030965 Adenosylcobalamin + 0.42793 L-alanine + 0.0030965 S-Adenosyl-L-methionine + 0.2467 L-arginine + 0.20083 L-asparagine + 0.20083 L-aspartate + 40.1102 ATP + 0.0030965 calcium(2+) + 0.0030965 Chloride + 0.010648 cardiolipin (tetraoctadecanoyl, n-C18:0) + 0.010648 cardiolipin (14-methyl-hexadecanoyl, anteiso-C17) + 0.010648 cardiolipin (15-methyl-hexadecanoyl, iso-C17) + 0.0030965 CoA + 0.0030965 Co2+ + 0.025011 core oligosaccharide lipid A + 0.084104 CTP + 0.0030965 Cu2+ + 0.076147 L-cysteine + 0.014287 dATP + 0.017753 dCTP + 0.017753 dGTP + DNA replication + 0.02504 dTDP-L-rhamnose + 0.014287 dTTP + 0.0030965 FAD + 0.0030965 Fe2+ + 0.0030965 Fe3+ + 0.21909 L-glutamine + 0.21909 L-glutamate + 0.50987 Glycine + 0.0030965 Reduced glutathione + 0.13541 GTP + 35.5403 H2O + 0.079264 L-histidine + 0.2418 L-isoleucine + 0.0030965 potassium + 0.02504 KDO(2)-lipid IV(A) with laurate + 0.37539 L-leucine + 0.28544 L-lysine + 0.1278 L-methionine + 0.0030965 magnesium + 0.0030965 Mn2+ + 0.0030965 Menaquinone 8 + 0.0030965 NAD+ + 0.0030965 NADP+ + 0.010648 phosphatidylethanolamine (dioctadecanoyl, n-C18:0) + 0.010648 Phosphatidylethanolamine (14-methyl-hexadecanoyl, anteiso-C17) + 0.010648 Phosphatidylethanolamine (15-methyl-hexadecanoyl, iso-C17) + 0.010648 Phosphatidylglycerol (dioctadecanoyl, n-C18:0) + 0.010648 Phosphatidylglycerol (14-methyl-hexadecanoyl, anteiso-C17) + 0.010648 Phosphatidylglycerol (15-methyl-hexadecanoyl, iso-C17) + 0.15452 L-phenylalanine + 0.0030965 Protoheme + 0.18435 L-proline + Protein biosynthesis + 0.0030965 Putrescine + 0.0030965 Pyridoxal 5-phosphate + 0.0030965 Ubiquinone-8 + 0.0030965 Riboflavin + RNA transcription + 0.17946 L-serine + 0.0030965 Siroheme + 0.0030965 sulfate + 0.0030965 Spermidine + 0.0030965 5,6,7,8-Tetrahydrofolate + 0.0030965 Thiamine diphosphate + 0.21107 L-threonine + 0.047202 L-tryptophan + 0.12068 L-tyrosine + 0.025011 Undecaprenyl diphosphate + 0.090832 UTP + 0.35223 L-valine + 0.0030965 Zinc → 0.025011 Peptidoglycan polymer (n-1 subunits) + 40 ADP + 0.0030965 apoprotein + Produced biomass + 0.0030965 Cobinamide + 0.0030965 5,6-Dimethylbenzimidazole + 40 H+ + 39.9969 phosphate + 0.4846 Diphosphate in the cytosol. bio1, no gene assigned.
- 2 H+ [cytosol] + Menaquinol 8 [cytosol] + Nitrate [cytosol] → H2O [cytosol] + 2 H+ [periplasm] + Menaquinone 8 [cytosol] + Nitrite [cytosol]. Nitrate reductase (Menaquinol-8), periplasmatic, no gene assigned.
- H+ + Menaquinol 8 + Trimethylamine N-oxide → H2O + Menaquinone 8 + trimethylamine in the cytosol. Trimethylamine N-oxide reductase (menaquinol 8) (EC 1.6.6.9), encoded by (ERR2221194.contigs.RAST.CDS.911 or ERR2221194.contigs.RAST.CDS.3747 or ERR2221194.contigs.RAST.CDS.2509) and (ERR2221194.contigs.RAST.CDS.3746 or ERR2221194.contigs.RAST.CDS.2508) and (ERR2221194.contigs.RAST.CDS.3748 or ERR2221194.contigs.RAST.CDS.3018).
- 2-Demethylmenaquinol 8 + Dimethyl sulfoxide → 2-Demethylmenaquinone 8 + Dimethyl sulfide + H2O in the cytosol. Dimethyl sulfoxide reductase (Demethylmenaquinol 8) (EC 1.8.5.3), encoded by (ERR2221194.contigs.RAST.CDS.911 or ERR2221194.contigs.RAST.CDS.3747 or ERR2221194.contigs.RAST.CDS.2509) and (ERR2221194.contigs.RAST.CDS.3018 or ERR2221194.contigs.RAST.CDS.3748) and (ERR2221194.contigs.RAST.CDS.3746 or ERR2221194.contigs.RAST.CDS.2508).
- 2-Demethylmenaquinone 8 + H+ + NADH → 2-Demethylmenaquinol 8 + NAD+ in the cytosol. NADH dehydrogenase (demethylmenaquinone-8 & 0 protons) (EC 1.6.5.3), encoded by ERR2221194.contigs.RAST.CDS.2323 or ERR2221194.contigs.RAST.CDS.4265.
- 2-Demethylmenaquinol 8 + H+ + Trimethylamine N-oxide → 2-Demethylmenaquinone 8 + H2O + trimethylamine in the cytosol. Trimethylamine N-oxide reductase (demethylmenaquinol 8) (EC 1.6.6.9), encoded by (ERR2221194.contigs.RAST.CDS.3748 or ERR2221194.contigs.RAST.CDS.3018) and (ERR2221194.contigs.RAST.CDS.3746 or ERR2221194.contigs.RAST.CDS.2508) and (ERR2221194.contigs.RAST.CDS.3747 or ERR2221194.contigs.RAST.CDS.2509 or ERR2221194.contigs.RAST.CDS.911).

Genes: ERR2221194.contigs.RAST.CDS.2509, ERR2221194.contigs.RAST.CDS.3747, ERR2221194.contigs.RAST.CDS.911, ERR2221194.contigs.RAST.CDS.2508, ERR2221194.contigs.RAST.CDS.3746, ERR2221194.contigs.RAST.CDS.3748, ERR2221194.contigs.RAST.CDS.3018, ERR2221194.contigs.RAST.CDS.2468, ERR2221194.contigs.RAST.CDS.1483, ERR2221194.contigs.RAST.CDS.2323, ERR2221194.contigs.RAST.CDS.4265, ERR2221194.contigs.RAST.CDS.4635, ERR2221194.contigs.RAST.CDS.1871, ERR2221194.contigs.RAST.CDS.4636, ERR2221194.contigs.RAST.CDS.1870